A KEGG organism pathway
Organism: Yersinia frederiksenii (Prokaryotes > Bacteria > Enterobacteria > Yersinia)
Genes are placed on KEGG's reference pathway by orthology. The organism may not use every step.

Reaction sequence 1
(1) D-Fructose 6-phosphate => D-Glucosamine 6-phosphate. L-Glutamine + D-Fructose 6-phosphate <=> L-Glutamate + D-Glucosamine 6-phosphate (R00768, EC 2.6.1.16). Catalysed by glutamine---fructose-6-phosphate transaminase (isomerizing): glmS (AW19_3267).
(2) D-Glucosamine 6-phosphate <=> alpha-D-Glucosamine 1-phosphate. alpha-D-Glucosamine 1-phosphate <=> D-Glucosamine 6-phosphate (R02060, EC 5.4.2.10). Catalysed by phosphoglucosamine mutase: glmM (AW19_3806).
(3) alpha-D-Glucosamine 1-phosphate => N-Acetyl-alpha-D-glucosamine 1-phosphate. Acetyl-CoA + alpha-D-Glucosamine 1-phosphate <=> CoA + N-Acetyl-alpha-D-glucosamine 1-phosphate (R05332, EC 2.3.1.157). Catalysed by bifunctional UDP-N-acetylglucosamine pyrophosphorylase / glucosamine-1-phosphate N-acetyltransferase: glmU (AW19_3266).
(4) N-Acetyl-alpha-D-glucosamine 1-phosphate => UDP-N-acetyl-alpha-D-glucosamine. UTP + N-Acetyl-alpha-D-glucosamine 1-phosphate <=> Diphosphate + UDP-N-acetyl-alpha-D-glucosamine (R00416, EC 2.7.7.23). Catalysed by bifunctional UDP-N-acetylglucosamine pyrophosphorylase / glucosamine-1-phosphate N-acetyltransferase: glmU.
(5) UDP-N-acetyl-alpha-D-glucosamine => UDP-N-acetyl-3-(1-carboxyvinyl)-D-glucosamine. Phosphoenolpyruvate + UDP-N-acetyl-alpha-D-glucosamine <=> UDP-N-acetyl-3-(1-carboxyvinyl)-D-glucosamine + Orthophosphate (R00660, EC 2.5.1.7). Catalysed by UDP-N-acetylglucosamine 1-carboxyvinyltransferase: murA (AW19_2764).
(6) UDP-N-acetyl-3-(1-carboxyvinyl)-D-glucosamine => UDP-N-acetylmuramate. UDP-N-acetylmuramate + NAD+ <=> UDP-N-acetyl-3-(1-carboxyvinyl)-D-glucosamine + NADH + H+ (R03191, EC 1.3.1.98). Catalysed by UDP-N-acetylmuramate dehydrogenase: murB (AW19_2927). Alternatively: UDP-N-acetylmuramate + NADP+ <=> UDP-N-acetyl-3-(1-carboxyvinyl)-D-glucosamine + NADPH + H+ (R03192, EC 1.3.1.98). Catalysed by UDP-N-acetylmuramate dehydrogenase: murB.

Reaction sequence 2
(1) alpha-D-Glucose => alpha-D-Glucose 6-phosphate. ATP + alpha-D-Glucose <=> ADP + alpha-D-Glucose 6-phosphate (R01786, EC 2.7.1.2). Catalysed by glucokinase: glk (AW19_391).
(2) alpha-D-Glucose 6-phosphate <=> D-Glucose 1-phosphate. D-Glucose 1-phosphate <=> alpha-D-Glucose 6-phosphate (R00959, EC 5.4.2.2). Catalysed by phosphoglucomutase: pgm (AW19_491).
(3) D-Glucose 1-phosphate <=> UDP-glucose. UTP + D-Glucose 1-phosphate <=> Diphosphate + UDP-glucose (R00289, EC 2.7.7.9). Catalysed by UTP--glucose-1-phosphate uridylyltransferase: galU (AW19_674), galU (AW19_675).

Reaction sequence 3
(1) alpha-D-Galactose => alpha-D-Galactose 1-phosphate. ATP + alpha-D-Galactose <=> ADP + alpha-D-Galactose 1-phosphate (R01092, EC 2.7.1.6). Catalysed by galactokinase: galK (AW19_542).
(2) alpha-D-Galactose 1-phosphate <=> UDP-alpha-D-galactose. UDP-glucose + alpha-D-Galactose 1-phosphate <=> D-Glucose 1-phosphate + UDP-alpha-D-galactose (R00955, EC 2.7.7.12). Catalysed by UDPglucose--hexose-1-phosphate uridylyltransferase: galT (AW19_543).

Further reactions
- 1,6-Anhydro-N-acetyl-beta-muramate => N-Acetylmuramic acid 6-phosphate. ATP + 1,6-Anhydro-N-acetyl-beta-muramate + H2O <=> ADP + N-Acetylmuramic acid 6-phosphate (R12755, EC 2.7.1.170). Catalysed by anhydro-N-acetylmuramic acid kinase: anmK (AW19_1343).
- UDP-glucose => UDP-glucuronate. UDP-glucose + H2O + 2 NAD+ <=> UDP-glucuronate + 2 NADH + 2 H+ (R00286, EC 1.1.1.22). Catalysed by UDPglucose 6-dehydrogenase: AW19_1106.
- N-Acetyl-D-glucosamine => N-Acetyl-D-glucosamine 6-phosphate. ATP + N-Acetyl-D-glucosamine <=> ADP + N-Acetyl-D-glucosamine 6-phosphate (R01201, EC 2.7.1.59). Catalysed by N-acetylglucosamine kinase: AW19_1556.
- D-Fructose 6-phosphate <=> D-Mannose 6-phosphate. D-Mannose 6-phosphate <=> D-Fructose 6-phosphate (R00772, EC 5.3.1.8). Catalysed by mannose-6-phosphate isomerase: manA (AW19_1221).
- UDP-glucose <=> UDP-alpha-D-galactose (R00291, EC 5.1.3.2). Catalysed by UDP-glucose 4-epimerase: galE (AW19_2045), galE (AW19_544).
- D-Glucosamine 6-phosphate => D-Fructose 6-phosphate. D-Glucosamine 6-phosphate + H2O <=> D-Fructose 6-phosphate + Ammonia (R00765, EC 3.5.99.6). Catalysed by glucosamine-6-phosphate deaminase: nagB (AW19_478).
- UDP-N-acetyl-alpha-D-glucosamine <=> UDP-N-acetyl-D-mannosamine (R00420, EC 5.1.3.14). Catalysed by UDP-N-acetylglucosamine 2-epimerase (non-hydrolysing): AW19_3036.
- N-Acetyl-D-mannosamine => N-Acetyl-D-mannosamine 6-phosphate. ATP + N-Acetyl-D-mannosamine <=> ADP + N-Acetyl-D-mannosamine 6-phosphate (R02705, EC 2.7.1.60). Catalysed by N-acylmannosamine kinase: nanK (AW19_356).
- N-Acetyl-D-mannosamine 6-phosphate <=> N-Acetyl-D-glucosamine 6-phosphate. N-Acetyl-D-glucosamine 6-phosphate <=> N-Acetyl-D-mannosamine 6-phosphate (R02087, EC 5.1.3.9). Catalysed by N-acylglucosamine-6-phosphate 2-epimerase: AW19_355.
- N-Acetyl-D-glucosamine 6-phosphate => D-Glucosamine 6-phosphate. N-Acetyl-D-glucosamine 6-phosphate + H2O <=> D-Glucosamine 6-phosphate + Acetate (R02059, EC 3.5.1.25). Catalysed by N-acetylglucosamine-6-phosphate deacetylase: nagA (AW19_477).
- N-Acetyl-D-glucosamine => N-Acetyl-D-glucosamine 6-phosphate. Protein N(pi)-phospho-L-histidine + N-Acetyl-D-glucosamine <=> Protein histidine + N-Acetyl-D-glucosamine 6-phosphate (R05199, EC 2.7.1.193). Catalysed by sugar PTS system EIIA component: crr (AW19_367); N-acetylglucosamine PTS system EIICBA or EIICB component: nagE (AW19_479).
- Chitobiose => N-Acetyl-D-glucosamine. Chitobiose + H2O <=> 2 N-Acetyl-D-glucosamine (R00022, EC 3.2.1.52). Catalysed by beta-N-acetylhexosaminidase: nagZ (AW19_1565), AW19_2690; hexosaminidase: chb (AW19_483).
- N-Acetylmuramic acid 6-phosphate <=> N-Acetyl-D-glucosamine 6-phosphate. (R)-Lactate + N-Acetyl-D-glucosamine 6-phosphate <=> N-Acetylmuramic acid 6-phosphate + H2O (R08555, EC 4.2.1.126). Catalysed by N-acetylmuramic acid 6-phosphate etherase: murQ (AW19_174), murQ (AW19_2692).
- N-Acetylmuramate => N-Acetylmuramic acid 6-phosphate. N-Acetylmuramate + Protein N(pi)-phospho-L-histidine <=> N-Acetylmuramic acid 6-phosphate + Protein histidine (R08559, EC 2.7.1.192). Catalysed by sugar PTS system EIIA component: crr; N-acetylmuramic acid PTS system EIICB component: murP (AW19_2693).
- alpha-D-Glucose 6-phosphate <=> beta-D-Fructose 6-phosphate (R02740, EC 5.3.1.9). Catalysed by glucose-6-phosphate isomerase: pgi (AW19_2873).
- alpha-D-Glucose 6-phosphate <=> D-Fructose 6-phosphate (R13199, EC 5.3.1.9). Catalysed by glucose-6-phosphate isomerase: pgi.
- D-Glucose 1-phosphate <=> ADP-glucose. ATP + D-Glucose 1-phosphate <=> Diphosphate + ADP-glucose (R00948, EC 2.7.7.27). Catalysed by glucose-1-phosphate adenylyltransferase: glgC (AW19_3445), glgC (AW19_830).
- D-Glucose 1-phosphate => dTDP-glucose. dTTP + D-Glucose 1-phosphate <=> Diphosphate + dTDP-glucose (R02328, EC 2.7.7.24). Catalysed by glucose-1-phosphate thymidylyltransferase: rfbA (AW19_3033).
- D-Mannose => D-Mannose 6-phosphate. Protein N(pi)-phospho-L-histidine + D-Mannose <=> Protein histidine + D-Mannose 6-phosphate (R02630, EC 2.7.1.191). Catalysed by mannose PTS system EIIAB component: manX (AW19_1500); mannose PTS system EIIC component: AW19_1501; mannose PTS system EIID component: AW19_1502.
- D-Fructose => D-Fructose 6-phosphate. ATP + D-Fructose <=> ADP + D-Fructose 6-phosphate (R00760, EC 2.7.1.4). Catalysed by fructokinase: AW19_2147.
- D-Glucose => alpha-D-Glucose 6-phosphate. Protein N(pi)-phospho-L-histidine + D-Glucose <=> Protein histidine + alpha-D-Glucose 6-phosphate (R02738, EC 2.7.1.199). Catalysed by sugar PTS system EIIA component: crr; glucose PTS system EIICB or EIICBA component: ptsG (AW19_1577); maltose/glucose PTS system EIICB component: AW19_1215.

The pathway described above: Amino sugar and nucleotide sugar metabolism - Yersinia frederiksenii
KEGG pathway yfr00520
Class: Metabolism > Glycan biosynthesis and metabolism

Modules complete in this genome
- UDP-Glc biosynthesis, Glc => UDP-Glc (M00549)
- UDP-Gal biosynthesis, Gal => UDP-Gal (M00554)
- UDP-GlcNAc biosynthesis, prokaryotes, Fru-6P => UDP-GlcNAc (M00909)
- UDP-MurNAc biosynthesis, Fru-6P => UDP-MurNAc (M00995)
